# Cellular respiration > glycolysis > cytosolic glycolysis > phosphofructokinase activities

Organism: Carica papaya
Source: MapMan bin assignment (PLAZA 5.0)

Cellular respiration > glycolysis > cytosolic glycolysis > phosphofructokinase activities > ATP-dependent phosphofructokinase (1):
- Cpa.g.sc78.43

Cellular respiration > glycolysis > cytosolic glycolysis > phosphofructokinase activities > pyrophosphate-dependent phosphofructokinase (2):
- Cpa.g.c24967.5
- Cpa.g.sc1180.1

Identifier: 2.1.1.1
Parent bin: Cellular respiration > glycolysis > cytosolic glycolysis
Child terms with annotated genes: Cellular respiration > glycolysis > cytosolic glycolysis > phosphofructokinase activities > ATP-dependent phosphofructokinase (1); Cellular respiration > glycolysis > cytosolic glycolysis > phosphofructokinase activities > pyrophosphate-dependent phosphofructokinase (2)
